# Multi-process regulation > TOR (Target Of Rapamycin) signalling

Organism: Lactuca sativa
Source: MapMan bin assignment (PLAZA 5.0)

Multi-process regulation > TOR (Target Of Rapamycin) signalling > TORC complex (8):
Lsat_1_v5_gn_9_38100, Lsat_1_v5_gn_4_59001, Lsat_1_v5_gn_8_137581, Lsat_1_v5_gn_4_143680, Lsat_1_v5_gn_1_13520, Lsat_1_v5_gn_2_37301, Lsat_1_v5_gn_3_125721, Lsat_1_v5_gn_6_12661

Multi-process regulation > TOR (Target Of Rapamycin) signalling > TOR kinase substrates (7):
- Lsat_1_v5_gn_8_11381
- Lsat_1_v5_gn_1_5900
- Lsat_1_v5_gn_4_74340
- Lsat_1_v5_gn_9_39560
- Lsat_1_v5_gn_4_31040
- Lsat_1_v5_gn_5_13080
- Lsat_1_v5_gn_5_152080

Multi-process regulation > TOR (Target Of Rapamycin) signalling > protein kinase (YAK1) (1):
Lsat_1_v5_gn_9_47961

Identifier: 27.10
Parent bin: Multi-process regulation
Child terms with annotated genes: Multi-process regulation > TOR (Target Of Rapamycin) signalling > TORC complex (8); Multi-process regulation > TOR (Target Of Rapamycin) signalling > TOR kinase substrates (7); Multi-process regulation > TOR (Target Of Rapamycin) signalling > protein kinase (YAK1) (1)
